AGORA2 Lachnospiraceae nov ERR2221161: Glycerophospholipid metabolism (part 2 of 2)
Organism: Lachnospiraceae nov ERR2221161
147 reactions and 19 genes.
Reactions are grouped by the subsystem they have in other AGORA2 strains.

reaction | equation | compartment | EC | gene rule | PMID
anteisopentadecanoyl-Phosphatidylglycerophosphate phosphohydrolase | H2O + Phosphatidylglycerophosphate (12-methyl-tetradecanoyl, anteiso-C15) -> Phosphatidylglycerol (12-methyl-tetradecanoyl, anteiso-C15) + phosphate | cytoplasm | 3.1.3.27 | ERR2221161.contigs.RAST.CDS.2120 | -
anteisoheptadecanoyl-glycerol-3-phosphate O-acyltransferase | fa12coa,Anteiso-C17:0 CoA Anteisoheptadecanoyl-CoA + Glycerol 3-phosphate -> 1-anteisoheptadecanoyl-sn-glycerol 3-phosphate (14-methyl-hexadecanoyl, anteiso-C17) + CoA | cytoplasm | 2.3.1.15 | ERR2221161.contigs.RAST.CDS.2473 and (ERR2221161.contigs.RAST.CDS.1017 or ERR2221161.contigs.RAST.CDS.2454) | -
anteisoheptadecanoyl-1-acylglycerol-3-phosphate O-acyltransferase | 1-anteisoheptadecanoyl-sn-glycerol 3-phosphate (14-methyl-hexadecanoyl, anteiso-C17) + fa12coa,Anteiso-C17:0 CoA Anteisoheptadecanoyl-CoA -> CoA + 1,2-dianteisoheptadecanoyl-sn-glycerol 3-phosphate (14-methyl-hexadecanoyl, anteiso-C17) | cytoplasm | 2.3.1.51 | ERR2221161.contigs.RAST.CDS.475 or ERR2221161.contigs.RAST.CDS.258 | -
anteisoheptadecanoyl-phosphatidate cytidylyltransferase | CTP + H+ + 1,2-dianteisoheptadecanoyl-sn-glycerol 3-phosphate (14-methyl-hexadecanoyl, anteiso-C17) -> CDP-1,2-dianteisoheptadecanoylglycerol (14-methyl-hexadecanoyl, anteiso-C17) + Diphosphate | cytoplasm | 2.7.7.41 | ERR2221161.contigs.RAST.CDS.1677 | -
anteisoheptadecanoyl-CDPdiacylglycerolsn-glycerol-3-phosphate 3-phosphatidyltransferase | CDP-1,2-dianteisoheptadecanoylglycerol (14-methyl-hexadecanoyl, anteiso-C17) + Glycerol 3-phosphate -> CMP + H+ + Phosphatidylglycerophosphate (14-methyl-hexadecanoyl, anteiso-C17) | cytoplasm | 2.7.8.5 | ERR2221161.contigs.RAST.CDS.1993 or ERR2221161.contigs.RAST.CDS.2515 | -
anteisoheptadecanoyl-Phosphatidylglycerophosphate phosphohydrolase | H2O + Phosphatidylglycerophosphate (14-methyl-hexadecanoyl, anteiso-C17) -> Phosphatidylglycerol (14-methyl-hexadecanoyl, anteiso-C17) + phosphate | cytoplasm | 3.1.3.27 | ERR2221161.contigs.RAST.CDS.2120 | -
anteisoheptadecanoyl-CDPdiacylglycerol-serine O-phosphatidyltransferase | CDP-1,2-dianteisoheptadecanoylglycerol (14-methyl-hexadecanoyl, anteiso-C17) + L-serine -> CMP + H+ + Phosphatidylserine (14-methyl-hexadecanoyl, anteiso-C17) | cytoplasm | 2.7.8.8 | - | -
anteisoheptadecanoyl-phosphatidylserine decarboxylase | H+ + Phosphatidylserine (14-methyl-hexadecanoyl, anteiso-C17) -> CO2 + Phosphatidylethanolamine (14-methyl-hexadecanoyl, anteiso-C17) | cytoplasm | 4.1.1.65 | - | -
isotetradecanoyl-glycerol-3-phosphate O-acyltransferase | Glycerol 3-phosphate + H+ + fa1coa,Iso-C14:0 CoA Isotetradecanoyl-CoA -> 1-isotetradecanoyl-sn-glycerol 3-phosphate (12-methyl-tridecanoyl, iso-C14) + CoA | cytoplasm | 2.3.1.15 | (ERR2221161.contigs.RAST.CDS.2454 or ERR2221161.contigs.RAST.CDS.1017) and ERR2221161.contigs.RAST.CDS.2473 | -
isotetradecanoyl-1-acylglycerol-3-phosphate O-acyltransferase | 1-isotetradecanoyl-sn-glycerol 3-phosphate (12-methyl-tridecanoyl, iso-C14) + fa1coa,Iso-C14:0 CoA Isotetradecanoyl-CoA -> CoA + H+ + 1,2-diisotetradecanoyl-sn-glycerol 3-phosphate (12-methyl-tridecanoyl, iso-C14) | cytoplasm | 2.3.1.51 | ERR2221161.contigs.RAST.CDS.475 or ERR2221161.contigs.RAST.CDS.258 | -
isotetradecanoyl-phosphatidate cytidylyltransferase | CTP + H+ + 1,2-diisotetradecanoyl-sn-glycerol 3-phosphate (12-methyl-tridecanoyl, iso-C14) -> CDP-1,2-diisotetradecanoylglycerol (12-methyl-tridecanoyl, iso-C14) + Diphosphate | cytoplasm | 2.7.7.41 | ERR2221161.contigs.RAST.CDS.1677 | -
isotetradecanoyl-CDPdiacylglycerolsn-glycerol-3-phosphate 3-phosphatidyltransferase | CDP-1,2-diisotetradecanoylglycerol (12-methyl-tridecanoyl, iso-C14) + Glycerol 3-phosphate -> CMP + H+ + Phosphatidylglycerophosphate (12-methyltridecanoyl, iso-C14) | cytoplasm | 2.7.8.5 | ERR2221161.contigs.RAST.CDS.1993 or ERR2221161.contigs.RAST.CDS.2515 | -
isotetradecanoyl-Phosphatidylglycerophosphate phosphohydrolase | H2O + Phosphatidylglycerophosphate (12-methyltridecanoyl, iso-C14) -> Phosphatidylglycerol (12-methyltridecanoyl, iso-C14) + phosphate | cytoplasm | 3.1.3.27 | ERR2221161.contigs.RAST.CDS.2120 | -
isopentadecanoyl-glycerol-3-phosphate O-acyltransferase | Glycerol 3-phosphate + H+ + fa3coa,Iso-C15:0 CoA Isopentadecanoyl-CoA -> 1-isopentadecanoyl-sn-glycerol 3-phosphate (13-methyl-tetradecanoyl, iso-C15) + CoA | cytoplasm | 2.3.1.15 | ERR2221161.contigs.RAST.CDS.2473 and (ERR2221161.contigs.RAST.CDS.1017 or ERR2221161.contigs.RAST.CDS.2454) | -
isopentadecanoyl-1-acylglycerol-3-phosphate O-acyltransferase | 1-isopentadecanoyl-sn-glycerol 3-phosphate (13-methyl-tetradecanoyl, iso-C15) + fa3coa,Iso-C15:0 CoA Isopentadecanoyl-CoA -> CoA + H+ + 1,2-diisopentadecanoyl-sn-glycerol 3-phosphate (13-methyl-tetradecanoyl, iso-C15) | cytoplasm | 2.3.1.51 | ERR2221161.contigs.RAST.CDS.258 or ERR2221161.contigs.RAST.CDS.475 | -
isopentadecanoyl-phosphatidate cytidylyltransferase | CTP + H+ + 1,2-diisopentadecanoyl-sn-glycerol 3-phosphate (13-methyl-tetradecanoyl, iso-C15) -> CDP-1,2-diisopentadecanoylglycerol (13-methyl-tetradecanoyl, iso-C15) + Diphosphate | cytoplasm | 2.7.7.41 | ERR2221161.contigs.RAST.CDS.1677 | -
isopentadecanoyl-CDPdiacylglycerolsn-glycerol-3-phosphate 3-phosphatidyltransferase | CDP-1,2-diisopentadecanoylglycerol (13-methyl-tetradecanoyl, iso-C15) + Glycerol 3-phosphate -> CMP + H+ + Phosphatidylglycerophosphate (13-methyltetradecanoyl, iso-C15) | cytoplasm | 2.7.8.5 | ERR2221161.contigs.RAST.CDS.1993 or ERR2221161.contigs.RAST.CDS.2515 | -
isopentadecanoyl-Phosphatidylglycerophosphate phosphohydrolase | H2O + Phosphatidylglycerophosphate (13-methyltetradecanoyl, iso-C15) -> Phosphatidylglycerol (13-methyltetradecanoyl, iso-C15) + phosphate | cytoplasm | 3.1.3.27 | ERR2221161.contigs.RAST.CDS.2120 | -
isohexadecanoyl-glycerol-3-phosphate O-acyltransferase | Glycerol 3-phosphate + H+ + fa6coa,Iso-C16:0 CoA Isohexadecanoyl-CoA -> 1-isohexadecanoyl-sn-glycerol 3-phosphate (14-methyl-pentadecanoyl, iso-C16) + CoA | cytoplasm | 2.3.1.15 | (ERR2221161.contigs.RAST.CDS.2454 or ERR2221161.contigs.RAST.CDS.1017) and ERR2221161.contigs.RAST.CDS.2473 | -
isohexadecanoyl-1-acylglycerol-3-phosphate O-acyltransferase | 1-isohexadecanoyl-sn-glycerol 3-phosphate (14-methyl-pentadecanoyl, iso-C16) + fa6coa,Iso-C16:0 CoA Isohexadecanoyl-CoA -> CoA + H+ + 1,2-diisohexadecanoyl-sn-glycerol 3-phosphate (14-methyl-pentadecanoyl, iso-C16) | cytoplasm | 2.3.1.51 | ERR2221161.contigs.RAST.CDS.258 or ERR2221161.contigs.RAST.CDS.475 | -
isohexadecanoyl-phosphatidate cytidylyltransferase | CTP + H+ + 1,2-diisohexadecanoyl-sn-glycerol 3-phosphate (14-methyl-pentadecanoyl, iso-C16) -> CDP-1,2-diisohexadecanoylglycerol (14-methyl-pentadecanoyl, iso-C16) + Diphosphate | cytoplasm | 2.7.7.41 | ERR2221161.contigs.RAST.CDS.1677 | -
isohexadecanoyl-CDPdiacylglycerolsn-glycerol-3-phosphate 3-phosphatidyltransferase | CDP-1,2-diisohexadecanoylglycerol (14-methyl-pentadecanoyl, iso-C16) + Glycerol 3-phosphate -> CMP + H+ + Phosphatidylglycerophosphate (14-methylpentadecanoyl, iso-C16) | cytoplasm | 2.7.8.5 | ERR2221161.contigs.RAST.CDS.2515 or ERR2221161.contigs.RAST.CDS.1993 | -
isohexadecanoyl-Phosphatidylglycerophosphate phosphohydrolase | H2O + Phosphatidylglycerophosphate (14-methylpentadecanoyl, iso-C16) -> Phosphatidylglycerol (14-methylpentadecanoyl, iso-C16) + phosphate | cytoplasm | 3.1.3.27 | ERR2221161.contigs.RAST.CDS.2120 | -
isoheptadecanoyl-glycerol-3-phosphate O-acyltransferase | Glycerol 3-phosphate + fa11coa, Iso-C17:0 CoA Isoheptadecanoyl-CoA -> 1-isoheptadecanoyl-sn-glycerol 3-phosphate (15-methyl-hexadecanoyl, iso-C17) + CoA | cytoplasm | 2.3.1.15 | ERR2221161.contigs.RAST.CDS.2473 and (ERR2221161.contigs.RAST.CDS.1017 or ERR2221161.contigs.RAST.CDS.2454) | -
isoheptadecanoyl-1-acylglycerol-3-phosphate O-acyltransferase | 1-isoheptadecanoyl-sn-glycerol 3-phosphate (15-methyl-hexadecanoyl, iso-C17) + fa11coa, Iso-C17:0 CoA Isoheptadecanoyl-CoA -> CoA + 1,2-diisoheptadecanoyl-sn-glycerol 3-phosphate (15-methyl-hexadecanoyl, iso-C17) | cytoplasm | 2.3.1.51 | ERR2221161.contigs.RAST.CDS.258 or ERR2221161.contigs.RAST.CDS.475 | -
isoheptadecanoyl-phosphatidate cytidylyltransferase | CTP + H+ + 1,2-diisoheptadecanoyl-sn-glycerol 3-phosphate (15-methyl-hexadecanoyl, iso-C17) -> CDP-1,2-diisoheptadecanoylglycerol (15-methyl-hexadecanoyl, iso-C17) + Diphosphate | cytoplasm | 2.7.7.41 | ERR2221161.contigs.RAST.CDS.1677 | -
isoheptadecanoyl-CDPdiacylglycerolsn-glycerol-3-phosphate 3-phosphatidyltransferase | CDP-1,2-diisoheptadecanoylglycerol (15-methyl-hexadecanoyl, iso-C17) + Glycerol 3-phosphate -> CMP + H+ + Phosphatidylglycerophosphate (15-methyl-hexadecanoyl, iso-C17) | cytoplasm | 2.7.8.5 | ERR2221161.contigs.RAST.CDS.1993 or ERR2221161.contigs.RAST.CDS.2515 | -
isoheptadecanoyl-Phosphatidylglycerophosphate phosphohydrolase | H2O + Phosphatidylglycerophosphate (15-methyl-hexadecanoyl, iso-C17) -> Phosphatidylglycerol (15-methyl-hexadecanoyl, iso-C17) + phosphate | cytoplasm | 3.1.3.27 | ERR2221161.contigs.RAST.CDS.2120 | -
isoheptadecanoyl-CDPdiacylglycerol-serine O-phosphatidyltransferase | CDP-1,2-diisoheptadecanoylglycerol (15-methyl-hexadecanoyl, iso-C17) + L-serine -> CMP + H+ + Phosphatidylserine (15-methyl-hexadecanoyl, iso-C17) | cytoplasm | 2.7.8.8 | - | -
isoheptadecanoyl-phosphatidylserine decarboxylase | H+ + Phosphatidylserine (15-methyl-hexadecanoyl, iso-C17) -> CO2 + Phosphatidylethanolamine (15-methyl-hexadecanoyl, iso-C17) | cytoplasm | 4.1.1.65 | - | -
glycerol-3-phosphate cytidylyltransferase | CTP + Glycerol 3-phosphate + H+ -> CDPglycerol + Diphosphate | cytoplasm | 2.7.7.39 | ERR2221161.contigs.RAST.CDS.420 | -
Glycerol-3-Phosphate Dehydrogenase (NAD) | Glycerol 3-phosphate + NAD+ <-> Dihydroxyacetone phosphate + H+ + NADH | cytoplasm | 1.1.1.94 | ERR2221161.contigs.RAST.CDS.2453 | -
Alkaline Phosphatase | Dihydroxyacetone phosphate + H2O -> glycerone + phosphate | cytoplasm | 3.1.3.1 | ERR2221161.contigs.RAST.CDS.1585 | -
glycerol-3-phosphate dehydrogenase (NADP) | Glycerol 3-phosphate + NADP+ -> Dihydroxyacetone phosphate + H+ + NADPH | cytoplasm | 1.1.1.94 | ERR2221161.contigs.RAST.CDS.2453 | -
anteisopentadecanoyl-UDP-glucosyltransferase (monoglucosyl) | 1,2-Dianteisopentadecanoyl-sn-glycerol + UDPglucose <-> H+ + Monoglucosyl-1,2 dianteisopentadecanoylglycerol + UDP | cytoplasm | - | ERR2221161.contigs.RAST.CDS.1018 | -
anteisopentadecanoyl-UDP-glucosyltransferase (diglucosyl) | Monoglucosyl-1,2 dianteisopentadecanoylglycerol + UDPglucose <-> Diglucosyl-1,2 dianteisopentadecanoylglycerol + H+ + UDP | cytoplasm | - | ERR2221161.contigs.RAST.CDS.1018 | -
Lysophospholipase L1 (2-acylglycerophosphoethanolamine, n-C12:0) | 1-Acyl-sn-glycero-3-phosphoethanolamine (n-C12:0) + H2O -> laurate + sn-Glycero-3-phosphoethanolamine + H+ | cytoplasm | 3.1.1.5 | ERR2221161.contigs.RAST.CDS.864 | -
Lysophospholipase L1 (2-acylglycerophosphoethanolamine, n-C14:0) | 1-Acyl-sn-glycero-3-phosphoethanolamine (n-C14:0) + H2O -> sn-Glycero-3-phosphoethanolamine + H+ + tetradecanoate (n-C14:0) | cytoplasm | 3.1.1.5 | ERR2221161.contigs.RAST.CDS.864 | -
Lysophospholipase L1 (2-acylglycerophosphoethanolamine, n-C14:1) | 1-Acyl-sn-glycero-3-phosphoethanolamine (n-C14:1) + H2O -> sn-Glycero-3-phosphoethanolamine + H+ + tetradecenoate (n-C14:1) | cytoplasm | 3.1.1.5 | ERR2221161.contigs.RAST.CDS.864 | -
Lysophospholipase L1 (2-acylglycerophosphoethanolamine, n-C16:0) | 1-Acyl-sn-glycero-3-phosphoethanolamine (n-C16:0) + H2O -> sn-Glycero-3-phosphoethanolamine + H+ + Hexadecanoate (n-C16:0) | cytoplasm | 3.1.1.5 | ERR2221161.contigs.RAST.CDS.864 | -
Lysophospholipase L1 (2-acylglycerophosphoethanolamine, n-C16:1) | 1-Acyl-sn-glycero-3-phosphoethanolamine (n-C16:1) + H2O -> sn-Glycero-3-phosphoethanolamine + H+ + Hexadecenoate (n-C16:1) | cytoplasm | 3.1.1.5 | ERR2221161.contigs.RAST.CDS.864 | -
Lysophospholipase L1 (2-acylglycerophosphoethanolamine, n-C18:0) | 1-Acyl-sn-glycero-3-phosphoethanolamine (n-C18:0) + H2O -> sn-Glycero-3-phosphoethanolamine + H+ + octadecanoate (n-C18:0) | cytoplasm | 3.1.1.5 | ERR2221161.contigs.RAST.CDS.864 | -
Lysophospholipase L1 (2-acylglycerophosphoethanolamine, n-C18:1) | 1-Acyl-sn-glycero-3-phosphoethanolamine (n-C18:1) + H2O -> sn-Glycero-3-phosphoethanolamine + H+ + octadecenoate (n-C18:1) | cytoplasm | 3.1.1.5 | ERR2221161.contigs.RAST.CDS.864 | -
Lysophospholipase L1 (2-acylglycerophosphoglycerol, n-C12:0) | 1-Acyl-sn-glycero-3-phosphoglycerol (n-C12:0) + H2O -> laurate + Glycerophosphoglycerol + H+ | cytoplasm | 3.1.1.5 | ERR2221161.contigs.RAST.CDS.864 | -
Lysophospholipase L1 (2-acylglycerophosphoglycerol, n-C14:0) | 1-Acyl-sn-glycero-3-phosphoglycerol (n-C14:0) + H2O -> Glycerophosphoglycerol + H+ + tetradecanoate (n-C14:0) | cytoplasm | 3.1.1.5 | ERR2221161.contigs.RAST.CDS.864 | -
Lysophospholipase L1 (2-acylglycerophosphoglycerol, n-C14:1) | 1-Acyl-sn-glycero-3-phosphoglycerol (n-C14:1) + H2O -> Glycerophosphoglycerol + H+ + tetradecenoate (n-C14:1) | cytoplasm | 3.1.1.5 | ERR2221161.contigs.RAST.CDS.864 | -
Lysophospholipase L1 (2-acylglycerophosphoglycerol, n-C16:0) | 1-Acyl-sn-glycero-3-phosphoglycerol (n-C16:0) + H2O -> Glycerophosphoglycerol + H+ + Hexadecanoate (n-C16:0) | cytoplasm | 3.1.1.5 | ERR2221161.contigs.RAST.CDS.864 | -
Lysophospholipase L1 (2-acylglycerophosphoglycerol, n-C16:1) | 1-Acyl-sn-glycero-3-phosphoglycerol (n-C16:1) + H2O -> Glycerophosphoglycerol + H+ + Hexadecenoate (n-C16:1) | cytoplasm | 3.1.1.5 | ERR2221161.contigs.RAST.CDS.864 | -
Lysophospholipase L1 (2-acylglycerophosphoglycerol, n-C18:0) | 1-Acyl-sn-glycero-3-phosphoglycerol (n-C18:0) + H2O -> Glycerophosphoglycerol + H+ + octadecanoate (n-C18:0) | cytoplasm | 3.1.1.5 | ERR2221161.contigs.RAST.CDS.864 | -
Lysophospholipase L1 (2-acylglycerophosphoglycerol, n-C18:1) | 1-Acyl-sn-glycero-3-phosphoglycerol (n-C18:1) + H2O -> Glycerophosphoglycerol + H+ + octadecenoate (n-C18:1) | cytoplasm | 3.1.1.5 | ERR2221161.contigs.RAST.CDS.864 | -
Lysophospholipase L2 (2-acylglycerophosphotidate, n-C12:0) | 2-dodecanoyl-sn-glycerol 3-phosphate + H2O -> laurate + Glycerol 3-phosphate + 2 H+ | cytoplasm | 3.1.1.5 | ERR2221161.contigs.RAST.CDS.864 | -
Lysophospholipase L2 (2-acylglycerophosphotidate, n-C14:0) | 2-tetradecanoyl-sn-glycerol 3-phosphate + H2O -> Glycerol 3-phosphate + 2 H+ + tetradecanoate (n-C14:0) | cytoplasm | 3.1.1.5 | ERR2221161.contigs.RAST.CDS.864 | -
Lysophospholipase L2 (2-acylglycerophosphotidate, n-C14:1) | 2-tetradec-7-enoyl-sn-glycerol 3-phosphate + H2O -> Glycerol 3-phosphate + 2 H+ + tetradecenoate (n-C14:1) | cytoplasm | 3.1.1.5 | ERR2221161.contigs.RAST.CDS.864 | -
Lysophospholipase L2 (2-acylglycerophosphotidate, n-C16:0) | 2-hexadecanoyl-sn-glycerol 3-phosphate + H2O -> Glycerol 3-phosphate + 2 H+ + Hexadecanoate (n-C16:0) | cytoplasm | 3.1.1.5 | ERR2221161.contigs.RAST.CDS.864 | -
Lysophospholipase L2 (2-acylglycerophosphotidate, n-C16:1) | 2-hexadec-9-enoyl-sn-glycerol 3-phosphate + H2O -> Glycerol 3-phosphate + 2 H+ + Hexadecenoate (n-C16:1) | cytoplasm | 3.1.1.5 | ERR2221161.contigs.RAST.CDS.864 | -
Lysophospholipase L2 (2-acylglycerophosphotidate, n-C18:0) | 2-octadecanoyl-sn-glycerol 3-phosphate + H2O -> Glycerol 3-phosphate + 2 H+ + octadecanoate (n-C18:0) | cytoplasm | 3.1.1.5 | ERR2221161.contigs.RAST.CDS.864 | -
Lysophospholipase L2 (2-acylglycerophosphotidate, n-C18:1) | 2-octadec-11-enoyl-sn-glycerol 3-phosphate + H2O -> Glycerol 3-phosphate + 2 H+ + octadecenoate (n-C18:1) | cytoplasm | 3.1.1.5 | ERR2221161.contigs.RAST.CDS.864 | -
Lysophospholipase L2 (2-acylglycerophosphoethanolamine, n-C12:0) | 2-Acyl-sn-glycero-3-phosphoethanolamine (n-C12:0) + H2O -> laurate + sn-Glycero-3-phosphoethanolamine + H+ | cytoplasm | 3.1.1.5 | ERR2221161.contigs.RAST.CDS.864 | -
Lysophospholipase L2 (2-acylglycerophosphoethanolamine, n-C14:0) | 2-Acyl-sn-glycero-3-phosphoethanolamine (n-C14:0) + H2O -> sn-Glycero-3-phosphoethanolamine + H+ + tetradecanoate (n-C14:0) | cytoplasm | 3.1.1.5 | ERR2221161.contigs.RAST.CDS.864 | -
Lysophospholipase L2 (2-acylglycerophosphoethanolamine, n-C14:1) | 2-Acyl-sn-glycero-3-phosphoethanolamine (n-C14:1) + H2O -> sn-Glycero-3-phosphoethanolamine + H+ + tetradecenoate (n-C14:1) | cytoplasm | 3.1.1.5 | ERR2221161.contigs.RAST.CDS.864 | -
Lysophospholipase L2 (2-acylglycerophosphoethanolamine, n-C16:0) | 2-Acyl-sn-glycero-3-phosphoethanolamine (n-C16:0) + H2O -> sn-Glycero-3-phosphoethanolamine + H+ + Hexadecanoate (n-C16:0) | cytoplasm | 3.1.1.5 | ERR2221161.contigs.RAST.CDS.864 | -
Lysophospholipase L2 (2-acylglycerophosphoethanolamine, n-C16:1) | 2-Acyl-sn-glycero-3-phosphoethanolamine (n-C16:1) + H2O -> sn-Glycero-3-phosphoethanolamine + H+ + Hexadecenoate (n-C16:1) | cytoplasm | 3.1.1.5 | ERR2221161.contigs.RAST.CDS.864 | -
Lysophospholipase L2 (2-acylglycerophosphoethanolamine, n-C18:0) | 2-Acyl-sn-glycero-3-phosphoethanolamine (n-C18:0) + H2O -> sn-Glycero-3-phosphoethanolamine + H+ + octadecanoate (n-C18:0) | cytoplasm | 3.1.1.5 | ERR2221161.contigs.RAST.CDS.864 | -
Lysophospholipase L2 (2-acylglycerophosphoethanolamine, n-C18:1) | 2-Acyl-sn-glycero-3-phosphoethanolamine (n-C18:1) + H2O -> sn-Glycero-3-phosphoethanolamine + H+ + octadecenoate (n-C18:1) | cytoplasm | 3.1.1.5 | ERR2221161.contigs.RAST.CDS.864 | -
Lysophospholipase L2 (2-acylglycerophosphoglycerol, n-C12:0) | 2-Acyl-sn-glycero-3-phosphoglycerol (n-C12:0) + H2O -> laurate + Glycerophosphoglycerol + H+ | cytoplasm | 3.1.1.5 | ERR2221161.contigs.RAST.CDS.864 | -
Lysophospholipase L2 (2-acylglycerophosphoglycerol, n-C14:0) | 2-Acyl-sn-glycero-3-phosphoglycerol (n-C14:0) + H2O -> Glycerophosphoglycerol + H+ + tetradecanoate (n-C14:0) | cytoplasm | 3.1.1.5 | ERR2221161.contigs.RAST.CDS.864 | -
Lysophospholipase L2 (2-acylglycerophosphoglycerol, n-C14:1) | 2-Acyl-sn-glycero-3-phosphoglycerol (n-C14:1) + H2O -> Glycerophosphoglycerol + H+ + tetradecenoate (n-C14:1) | cytoplasm | 3.1.1.5 | ERR2221161.contigs.RAST.CDS.864 | -
Lysophospholipase L2 (2-acylglycerophosphoglycerol, n-C16:0) | 2-Acyl-sn-glycero-3-phosphoglycerol (n-C16:0) + H2O -> Glycerophosphoglycerol + H+ + Hexadecanoate (n-C16:0) | cytoplasm | 3.1.1.5 | ERR2221161.contigs.RAST.CDS.864 | -
Lysophospholipase L2 (2-acylglycerophosphoglycerol, n-C16:1) | 2-Acyl-sn-glycero-3-phosphoglycerol (n-C16:1) + H2O -> Glycerophosphoglycerol + H+ + Hexadecenoate (n-C16:1) | cytoplasm | 3.1.1.5 | ERR2221161.contigs.RAST.CDS.864 | -
Lysophospholipase L2 (2-acylglycerophosphoglycerol, n-C18:0) | 2-Acyl-sn-glycero-3-phosphoglycerol (n-C18:0) + H2O -> Glycerophosphoglycerol + H+ + octadecanoate (n-C18:0) | cytoplasm | 3.1.1.5 | ERR2221161.contigs.RAST.CDS.864 | -
Lysophospholipase L2 (2-acylglycerophosphoglycerol, n-C18:1) | 2-Acyl-sn-glycero-3-phosphoglycerol (n-C18:1) + H2O -> Glycerophosphoglycerol + H+ + octadecenoate (n-C18:1) | cytoplasm | 3.1.1.5 | ERR2221161.contigs.RAST.CDS.864 | -